Cysteine biosynthesis in Mergibacter septicus 27517-4-I1

Genome GCF_003265225.1 (Gammaproteobacteria); 1 of 8 orthologous groups present.

- CysE, Serine acetyltransferase (COG1045; EC 2.3.1.30): CEP47_RS01195 (WP_261919793.1, 264 aa)
  L-serine + acetyl-CoA = O-acetyl-L-serine + CoA
Not found in this genome: CysN (COG2895), MET3 (COG2046), CysC (COG0529), CysH (COG0175), CysJ (COG0369), CysI (COG0155), CysK (COG0031)
